Glycolysis / Gluconeogenesis in unclassified Lachnospiraceae (metagenomic species pangenome msp_0863)
Subsystem of Gut microbiome atlas model msp_0863, a genome-scale metabolic model of unclassified Lachnospiraceae (metagenomic species pangenome msp_0863). It holds 16 reactions.
The model file names no subsystems; reactions are grouped by the subsystem or pathway that their identifiers have in BiGG, VMH, KEGG or MetaCyc, so a group may be only a fragment of its pathway.

1. ATP:oxaloacetate carboxy-lyase (transphosphorylating) (rxn00247), EC 4.1.1.49
   ATP + Oxaloacetate + H+ => ADP + CO2 + Phosphoenolpyruvate  (cytosol)

2. ATP:pyruvate O2-phosphotransferase (rxn00148), EC 2.7.1.40
   ADP + Phosphoenolpyruvate => ATP + Pyruvate  (cytosol)

3. pyruvate:thiamin diphosphate acetaldehydetransferase (rxn00011), EC 1.2.4.1, 2.2.1.6, 4.1.1.1
   Pyruvate + TPP + H+ => CO2 + 2-Hydroxyethyl-ThPP  (cytosol)

4. (S)-Lactate:NAD+ oxidoreductase (rxn00499), EC 1.1.1.27
   NADH + Pyruvate + H+ => NAD + L-Lactate  (cytosol)

5. pyruvate:ferredoxin 2-oxidoreductase (CoA-acetylating) (rxn13974), EC 1.2.7.1
   CoA + Pyruvate + 2 Oxidizedferredoxin => CO2 + Acetyl-CoA + 2 H+ + 2 Reducedferredoxin  (cytosol)

6. 2-Phospho-D-glycerate hydro-lyase (rxn00459), EC 4.2.1.11
   2-Phospho-D-glycerate <=> H2O + Phosphoenolpyruvate  (cytosol)

7. Ethanol:NAD+ oxidoreductase (rxn00543), EC 1.1.1.1, 1.1.1.71
   NAD + Ethanol <=> NADH + H+ + Acetaldehyde  (cytosol)

8. alpha-D-Glucose 1-phosphate 1,6-phosphomutase (rxn00704), EC 5.4.2.2, 5.4.2.5
   Glucose-1-phosphate <=> D-glucose-6-phosphate  (cytosol)

9. alpha-D-Glucose 6-phosphate ketol-isomerase (rxn01977), EC 5.1.3.15, 5.3.1.9
   D-glucose-6-phosphate <=> beta-D-Glucose 6-phosphate  (cytosol)

10. beta-D-Glucose 6-phosphate ketol-isomerase (rxn02380), EC 5.3.1.9
   beta-D-Glucose 6-phosphate <=> D-fructose-6-phosphate  (cytosol)

11. D-Glyceraldehyde-3-phosphate ketol-isomerase (rxn00747), EC 5.3.1.1
   Glyceraldehyde3-phosphate <=> Glycerone-phosphate  (cytosol)

12. D-Glyceraldehyde-3-phosphate:NAD+ oxidoreductase(phosphorylating) (rxn00781), EC 1.2.1.12, 1.2.1.13, 1.2.1.59
   NAD + Phosphate + Glyceraldehyde3-phosphate <=> NADH + 1,3-Bisphospho-D-glycerate  (cytosol)

13. ATP:3-phospho-D-glycerate 1-phosphotransferase (rxn01100), EC 2.7.2.3
   ADP + 1,3-Bisphospho-D-glycerate => ATP + H+ + 3-Phosphoglycerate  (cytosol)

14. 2-Phospho-D-glycerate 2,3-phosphomutase (rxn01106), EC 5.4.2.1, 5.4.2.4
   2-Phospho-D-glycerate <=> 3-Phosphoglycerate  (cytosol)

15. alpha-D-Glucose 1-epimerase (rxn01171), EC 5.1.3.3
   D-Glucose <=> beta-D-Glucose  (cytosol)

16. ATP:D-glucose 6-phosphotransferase (rxn01169), EC 2.7.1.1, 2.7.1.2
   ATP + beta-D-Glucose => ADP + beta-D-Glucose 6-phosphate  (cytosol)